2-deoxy-D-ribose 1-phosphate degradation in Jonquetella anthropi DSM 22815

Class: Carbohydrate degradation. Proteins placed by automatic annotation (unreviewed entries).

Sub-pathway: D-glyceraldehyde 3-phosphate and acetaldehyde from 2-deoxy-alpha-D-ribose 1-phosphate
Step 2 of 2: deoxyribose-phosphate aldolase (EC 4.1.2.4). Genes: deoC (JonanDRAFT_0332, H0UIV7)
  2-deoxy-D-ribose 5-phosphate = D-glyceraldehyde 3-phosphate + acetaldehyde [RHEA:12821]
